Iron-sulfur cluster biosynthesis in Acetomicrobium thermoterrenum DSM 13490

Class: Cofactor biosynthesis. Proteins placed by automatic annotation (unreviewed entries).

Member: cysteine desulfurase (EC 2.8.1.7). Genes: iscS (SAMN03080603_00390, A0A1H3E4Y6)
  (sulfur carrier)-H + L-cysteine = (sulfur carrier)-SH + L-alanine [RHEA:43892]
